S-adenosyl-L-methionine biosynthesis in Jannaschia donghaensis

Class: Amino-acid biosynthesis. Proteins placed by automatic annotation (unreviewed entries).

Sub-pathway: S-adenosyl-L-methionine from L-methionine
Step 1 of 1: methionine adenosyltransferase (EC 2.5.1.6). Genes: metK (JDO7802_02004, A0A0M6YL30)
  L-methionine + ATP + H2O = S-adenosyl-L-methionine + phosphate + diphosphate [RHEA:21080]
